Cytoskeleton organisation > microfilament network > actin polymerisation > SCAR/WAVE ARP2/3-activating complex > component NAP1
Oryza brachyantha, MapMan bin assignment (PLAZA 5.0)

Identifier: 20.2.2.2.2
Parent bin: Cytoskeleton organisation > microfilament network > actin polymerisation > SCAR/WAVE ARP2/3-activating complex

Genes assigned to this bin (1):
- LOC102709104 (probable protein NAP1)
